Squalene and cholesterol synthesis in Enterococcus faecalis PC1 1
Subsystem of AGORA2 Enterococcus faecalis PC1 1, a genome-scale metabolic model of Enterococcus faecalis PC1 1, version 2.01. It holds 7 reactions and 14 genes.

- Farnesyl diphosphate ⇌ alpha-Farnesene + Diphosphate in the cytosol. (2E,6E)-farnesyl-diphosphate diphosphate-lyase(alpha-farnesene-forming), encoded by WP_002357582.1 or CUI_RS16095.
- 2 H+ + Hydroxymethylglutaryl-CoA + 2 NADH → CoA + (R)-mevalonate + 2 NAD+ in the cytosol. Hydroxymethylglutaryl CoA reductase (ir) (EC 1.1.1.88), encoded by CUI_RS0102815.
- ATP + (R)-mevalonate → (R)-5-phosphonatomevalonate(3-) + ADP + H+ in the cytosol. Mevalonate Kinase (ATP) Cytosol, encoded by (CUI_RS14455 or WP_002364716.1) or (WP_002399335.1 or CUI_RS13370).
- (R)-5-phosphonatomevalonate(3-) + ATP → (R)-5-Diphosphomevalonate + ADP in the cytosol. Phosphomevalonate Kinase, Cytosol, encoded by CUI_RS14445 or WP_002364717.1.
- (R)-5-Diphosphomevalonate + ATP → ADP + CO2 + Isopentenyl diphosphate + phosphate in the cytosol. Diphosphomevalonate Decarboxylase, Cytosol, encoded by WP_002358822.1 or CUI_RS14450.
- Isopentenyl diphosphate ⇌ Dimethylallyl diphosphate in the cytosol. Isopentenyl-Diphosphate D-Isomerase (EC 5.3.3.2), encoded by CUI_RS14440.
- CoA + H+ + Hydroxymethylglutaryl-CoA ⇌ Acetoacetyl-CoA + Acetyl-CoA + H2O in the cytosol. Hydroxymethylglutaryl CoA synthase (EC 2.3.3.10), encoded by CUI_RS05735 or WP_002357756.1.

Genes: WP_002358822.1, CUI_RS14450, WP_002357582.1, CUI_RS16095, CUI_RS0102815, CUI_RS05735, WP_002357756.1, CUI_RS14440, CUI_RS14455, WP_002364716.1, WP_002399335.1, CUI_RS13370, CUI_RS14445, WP_002364717.1